Organism: Chenopodium quinoa
Source: MapMan bin assignment (PLAZA 5.0)

Factor (2):
- LOC110739272 (protein LOW PSII ACCUMULATION 1, chloroplastic-like)
- LOC110727854 (protein LOW PSII ACCUMULATION 1, chloroplastic-like)

Factor (4):
LOC110704688, LOC110704832, LOC110740278, LOC110740286

Stabilizing factor (2):
AUR62043541, LOC110696548

Factor (2):
AUR62031429, LOC110729478

Factor (2):
AUR62000968 AUR62004997

Chaperone-like factor (1):
- AUR62016784

Factor (2):
- AUR62011608
- LOC110703319 (thylakoid membrane protein TERC, chloroplastic-like)

Factor (2):
- AUR62033809
- LOC110702922 (thiol-disulfide oxidoreductase LTO1-like)

PsbA-translation activator (2):
- LOC110726774 (uncharacterized LOC110726774)
- LOC110687923 (uncharacterized LOC110687923)

Factor (2):
- LOC110693000 (protein LOW PSII ACCUMULATION 2, chloroplastic-like)
- AUR62016183

PsbJ/psbN-translation activator (3):
- AUR62025550
- AUR62041622
- LOC110706063 (pentatricopeptide repeat-containing protein At3g46610-like)

Thioredoxin (7):
- AUR62026795
- AUR62029378
- AUR62034259
- AUR62034283
- LOC110698495 (thioredoxin M3, chloroplastic-like)
- LOC110705055 (thioredoxin M3, chloroplastic-like)
- LOC110725784 (thioredoxin M-type, chloroplastic-like)

LHCII-stabilizing factor (2):
- LOC110730297 (light-harvesting complex-like protein 3 isotype 1, chloroplastic)
- LOC110732416 (light-harvesting complex-like protein 3 isotype 1, chloroplastic)

Membrane fusion protein (1):
LOC110701076

Thylakoid biogenesis factor (2):
- LOC110700363 (motile sperm domain-containing protein 2-like)
- LOC110727606 (phosphatidylinositol transfer protein CSR1-like)

Protein-folding catalyst (2):
LOC110721523, AUR62023423

Factor (2):
AUR62030840, LOC110739971

Factor (2):
- LOC110729622 (sec-independent protein translocase protein TATB, chloroplastic-like)
- LOC110693838 (sec-independent protein translocase protein TATB, chloroplastic-like)

Factor (3):
- LOC110702076
- AUR62015232
- AUR62015234

Factor (2):
- AUR62019494
- AUR62036141

HCF244-OHP factor complex (8):
AUR62026639, LOC110738533, AUR62034449, LOC110740107, LOC110740109, LOC110694732, AUR62034898, LOC110735046

Regulatory protein (2):
- AUR62028441
- LOC110704019 (photosystem II repair protein PSB27-H1, chloroplastic-like)

Regulatory protein (2):
- AUR62008802
- LOC110689703 (photosystem II reaction center Psb28 protein-like)

MapMan bin: Photosynthesis > photophosphorylation > photosystem II > assembly
Identifier: 1.1.1.3
Parent bin: Photosynthesis > photophosphorylation > photosystem II
Child terms with annotated genes: Photosynthesis > photophosphorylation > photosystem II > assembly > assembly factor (LPA1) (2); Photosynthesis > photophosphorylation > photosystem II > assembly > assembly factor (Psb29) (4); Photosynthesis > photophosphorylation > photosystem II > assembly > stabilizing factor (Psb33) (2); Photosynthesis > photophosphorylation > photosystem II > assembly > assembly factor (PAM68) (2); Photosynthesis > photophosphorylation > photosystem II > assembly > assembly factor (RBD1) (2); Photosynthesis > photophosphorylation > photosystem II > assembly > chaperone-like assembly factor (SCO2/CYO1) (1); Photosynthesis > photophosphorylation > photosystem II > assembly > assembly factor (TerC) (2); Photosynthesis > photophosphorylation > photosystem II > assembly > assembly factor (LTO1) (2); Photosynthesis > photophosphorylation > photosystem II > assembly > psbA-translation activator (HCF173) (2); Photosynthesis > photophosphorylation > photosystem II > assembly > assembly factor (LPA2) (2); Photosynthesis > photophosphorylation > photosystem II > assembly > psbJ/psbN-translation activator (LPE1) (3); Photosynthesis > photophosphorylation > photosystem II > assembly > thioredoxin (TRX-M) (7); Photosynthesis > photophosphorylation > photosystem II > assembly > LHCII-stabilizing factor  (SEP3) (2); Photosynthesis > photophosphorylation > photosystem II > assembly > membrane fusion protein (VIPP) (1); Photosynthesis > photophosphorylation > photosystem II > assembly > thylakoid biogenesis factor (CPSFL1) (2); Photosynthesis > photophosphorylation > photosystem II > assembly > protein-folding catalyst (FKBP20-2) (2); Photosynthesis > photophosphorylation > photosystem II > assembly > assembly factor (LPA3) (2); Photosynthesis > photophosphorylation > photosystem II > assembly > assembly factor (HCF106) (2); Photosynthesis > photophosphorylation > photosystem II > assembly > assembly factor (HCF136) (3); Photosynthesis > photophosphorylation > photosystem II > assembly > assembly factor (HCF243) (2); Photosynthesis > photophosphorylation > photosystem II > assembly > HCF244-OHP assembly factor complex (8); Photosynthesis > photophosphorylation > photosystem II > assembly > regulatory protein (Psb27) (2); Photosynthesis > photophosphorylation > photosystem II > assembly > regulatory protein (Psb28) (2)
